# Protein biosynthesis > organelle machinery > mitochondrial ribosome > large ribosomal subunit proteome > component mtRPL11

Organism: Solanum tuberosum
Source: MapMan bin assignment (PLAZA 5.0)

Genes assigned to this bin (1):
- LOC102602105 (50S ribosomal protein L11)

Identifier: 17.7.1.1.11
Parent bin: Protein biosynthesis > organelle machinery > mitochondrial ribosome > large ribosomal subunit proteome
